Ribosome - Ahniella affigens
KEGG pathway xba03010
Organism: Ahniella affigens (Prokaryotes > Bacteria > other Gammaproteobacteria > Ahniella)
The steps and any description are KEGG's general ones. This genome's genes are matched to them by orthology.
Class: Genetic Information Processing > Translation

Genes
- C7S18_05120: 30S ribosomal protein S1 [K02945]
- rpsB (C7S18_16390): 30S ribosomal protein S2 [K02967]
- C7S18_16105: 30S ribosomal protein S3 [K02982]
- C7S18_16020: 30S ribosomal protein S4 [K02986]
- C7S18_16050: 30S ribosomal protein S5 [K02988]
- C7S18_22425: 30S ribosomal protein S6 [K02990]
- C7S18_16155: 30S ribosomal protein S7 [K02992]
- C7S18_16065: 30S ribosomal protein S8 [K02994]
- C7S18_02585: 30S ribosomal protein S9 [K02996]
- C7S18_16140: 30S ribosomal protein S10 [K02946]
- C7S18_16025: 30S ribosomal protein S11 [K02948]
- C7S18_16160: 30S ribosomal protein S12 [K02950]
- C7S18_16030: 30S ribosomal protein S13 [K02952]
- C7S18_16070: 30S ribosomal protein S14 [K02954]
- C7S18_05985: 30S ribosomal protein S15 [K02956]
- C7S18_02765: 30S ribosomal protein S16 [K02959]
- C7S18_16090: 30S ribosomal protein S17 [K02961]
- rpsR (C7S18_22430): 30S ribosomal protein S18 [K02963]
- C7S18_16115: 30S ribosomal protein S19 [K02965]
- C7S18_13835: 30S ribosomal protein S20 [K02968]
- C7S18_21985: 30S ribosomal protein S21 [K02970]
- C7S18_16185: 50S ribosomal protein L1 [K02863]
- C7S18_16120: 50S ribosomal protein L2 [K02886]
- C7S18_16135: 50S ribosomal protein L3 [K02906]
- C7S18_16130: 50S ribosomal protein L4 [K02926]
- C7S18_16075: 50S ribosomal protein L5 [K02931]
- C7S18_16060: 50S ribosomal protein L6 [K02933]
- C7S18_16175: 50S ribosomal protein L7/L12 [K02935]
- C7S18_13255: hypothetical protein [K02935]
- C7S18_22435: 50S ribosomal protein L9 [K02939]
- C7S18_16180: 50S ribosomal protein L10 [K02864]
- rplK (C7S18_16190): 50S ribosomal protein L11 [K02867]
- C7S18_02580: 50S ribosomal protein L13 [K02871]
- C7S18_16085: 50S ribosomal protein L14 [K02874]
- C7S18_16040: 50S ribosomal protein L15 [K02876]
- C7S18_16100: 50S ribosomal protein L16 [K02878]
- rplQ (C7S18_16010): 50S ribosomal protein L17 [K02879]
- C7S18_16055: 50S ribosomal protein L18 [K02881]
- C7S18_02750: 50S ribosomal protein L19 [K02884]
- C7S18_13355: 50S ribosomal protein L20 [K02887]
- rplU (C7S18_13820): 50S ribosomal protein L21 [K02888]
- C7S18_16110: 50S ribosomal protein L22 [K02890]
- C7S18_16125: 50S ribosomal protein L23 [K02892]
- C7S18_16080: 50S ribosomal protein L24 [K02895]
- C7S18_10095: 50S ribosomal protein L25 [K02897]
- C7S18_13825: 50S ribosomal protein L27 [K02899]
- C7S18_01900: 50S ribosomal protein L28 [K02902]
- C7S18_16095: 50S ribosomal protein L29 [K02904]
- C7S18_16045: 50S ribosomal protein L30 [K02907]
- C7S18_03200: 50S ribosomal protein L31 [K02909]
- C7S18_05860: 50S ribosomal protein L32 [K02911]
- rpmG (C7S18_01895): 50S ribosomal protein L33 [K02913]
- C7S18_18405: 50S ribosomal protein L34 [K02914]
- C7S18_13360: 50S ribosomal protein L35 [K02916]
- C7S18_09960: 50S ribosomal protein L36 [K02919]
- C7S18_13400: 16S ribosomal RNA [K01977]
- C7S18_18510: 16S ribosomal RNA [K01977]
- C7S18_13385: 23S ribosomal RNA [K01980]
- C7S18_18495: 23S ribosomal RNA [K01980]
- rrf (C7S18_13380): 5S ribosomal RNA [K01985]
- rrf (C7S18_18490): 5S ribosomal RNA [K01985]
